EMBL GEMs Streptococcus caballi DSM 19004: Transport, Outer Membrane
Organism: Streptococcus caballi DSM 19004
7 reactions and 1 gene.
The model file names no subsystems; reactions are grouped by the subsystem or pathway that their identifiers have in BiGG, VMH, KEGG or MetaCyc, so a group may be only a fragment of its pathway.

- 1,4-alpha-D-glucan [extracellular space] => 1,4-alpha-D-glucan [periplasm]. 1,4-alpha-D-glucan transport via diffusion (extracellular to periplasm) irreversible (EC 2.4.1.161), no gene assigned.
- 4-Hydroxybenzaldehyde [extracellular space] <=> 4-Hydroxybenzaldehyde [periplasm]. 4-hydroxybenzaldehyde transport via diffusion (extracellular to periplasm), no gene assigned.
- Adenosine [extracellular space] <=> Adenosine [periplasm]. Adenosine transport via diffusion (extracellular to periplasm), no gene assigned.
- Benzaldehyde [periplasm] <=> Benzaldehyde [extracellular space]. Benzaldehyde transport via diffusion (Extra-organism to periplasm), no gene assigned.
- Coprogen [extracellular space] + H+ [periplasm] => H+ [cytosol] + Coprogen [periplasm]. Coprogen transport via ton system (extracellular), no gene assigned.
- Ferrichrome [extracellular space] + H+ [periplasm] => H+ [cytosol] + Ferrichrome [periplasm]. Ferrichrome transport via ton system (extracellular), no gene assigned.
- 4-Hydroxyphenylacetate [extracellular space] <=> 4-Hydroxyphenylacetate [periplasm]. 4-hydroxyphenylacetate transport via diffusion (extracellular to periplasm), encoded by WP_018364250.1.